NAD(+) biosynthesis in Paramicrosporidium saccamoebae

Class: Cofactor biosynthesis. Proteins placed by automatic annotation (unreviewed entries).

Sub-pathway: nicotinamide D-ribonucleotide from 5-phospho-alpha-D-ribose 1-diphosphate and nicotinamide
Step 1 of 1: nicotinamide phosphoribosyltransferase (EC 2.4.2.12). Genes: PSACC_02573 (A0A2H9TIR6)
  beta-nicotinamide D-ribonucleotide + diphosphate = 5-phospho-alpha-D-ribose 1-diphosphate + nicotinamide + H(+) [RHEA:16149]

Sub-pathway: quinolinate from L-kynurenine
Step 2 of 3: kynureninase (EC 3.7.1.3). Genes: BNA5 (PSACC_03305, A0A2H9TGR5)
  3-hydroxy-L-kynurenine + H2O = 3-hydroxyanthranilate + L-alanine + H(+) [RHEA:25143]
  L-kynurenine + H2O = anthranilate + L-alanine + H(+) [RHEA:16813]
